MapMan bin: Vesicle trafficking > endocytic trafficking > ESCRT-mediated sorting > ESCRT-regulatory factor (ISTL)
Species: Triticum aestivum
Database: MapMan bin assignment (PLAZA 5.0)
Identifier: 22.4.1.5
Parent bin: Vesicle trafficking > endocytic trafficking > ESCRT-mediated sorting

Genes assigned to this bin (32):
- LOC123094988 (IST1 homolog)
- LOC123104707 (uncharacterized LOC123104707)
- LOC123085326 (uncharacterized LOC123085326)
- LOC123070459 (uncharacterized LOC123070459)
- LOC123100069 (uncharacterized LOC123100069)
- LOC123085331 (uncharacterized LOC123085331)
- LOC123094337 (uncharacterized LOC123094337)
- LOC123061764 (uncharacterized LOC123061764)
- TraesCS4A03G0172100
- LOC123080485 (IST1 homolog)
- LOC123061840 (IST1-like protein)
- LOC123112985 (uncharacterized LOC123112985)
- LOC123098010 (uncharacterized LOC123098010)
- LOC123148907 (uncharacterized LOC123148907)
- LOC123096977 (IST1 homolog)
- LOC123168835 (uncharacterized LOC123168835)
- LOC123132358 (uncharacterized LOC123132358)
- LOC123072241 (IST1 homolog)
- LOC123092712 (uncharacterized LOC123092712)
- LOC123143918 (uncharacterized LOC123143918)
- LOC123087117 (uncharacterized LOC123087117)
- LOC123078942 (IST1-like protein)
- LOC123136410 (uncharacterized LOC123136410)
- LOC123095849 (uncharacterized LOC123095849)
- LOC123070533 (IST1-like protein)
- LOC123063291 (IST1 homolog)
- LOC123122501 (uncharacterized LOC123122501)
- LOC123095854 (uncharacterized LOC123095854)
- LOC123092711 (uncharacterized LOC123092711)
- LOC123090843 (uncharacterized LOC123090843)
- LOC123162473 (uncharacterized LOC123162473)
- LOC123078863 (uncharacterized LOC123078863)
